# Glycosaminoglycan biosynthesis - chondroitin sulfate / dermatan sulfate - Empidonax traillii (willow flycatcher)
KEGG pathway etl00532
Organism: Empidonax traillii (willow flycatcher) (Eukaryotes > Animals > Birds > Passeriformes)
Projected from a reference pathway through KEGG orthologs, so not all of it need apply to this organism.
Class: Metabolism > Glycan biosynthesis and metabolism

[Glycosaminoglycan biosynthesis, chondroitin sulfate backbone (module M00058, complete in this genome)]
(1) (Gal)2 (GlcA)1 (Xyl)1 (Ser)1 => (Gal)2 (GalNAc)1 (GlcA)1 (Xyl)1 (Ser)1. UDP-N-acetyl-D-galactosamine + G00157 <=> UDP + G00158 (R05929, EC 2.4.1.174). Catalysed by chondroitin sulfate N-acetylgalactosaminyltransferase 1/2: CSGALNACT1 (114062182), CSGALNACT2 (114062797).
(2) (Gal)2 (GalNAc)1 (GlcA)1 (Xyl)1 (Ser)1 => (Gal)2 (GalNAc)1 (GlcA)2 (Xyl)1 (Ser)1. UDP-D-glucuronate + G00158 <=> UDP + G00159 (R05931, EC 2.4.1.226). Catalysed by chondroitin polymerizing factor: CHPF (114054999); chondroitin polymerizing factor 2: CHPF2 (114068011); chondroitin sulfate synthase: CHSY1 (114055252), CHSY3 (114062663).
(3) (Gal)2 (GalNAc)1 (GlcA)2 (Xyl)1 (Ser)1 => (Gal)2 (GalNAc)2 (GlcA)2 (Xyl)1 (Ser)1. UDP-N-acetyl-D-galactosamine + G00159 <=> UDP + G00160 (R05932, EC 2.4.1.175). Catalysed by chondroitin polymerizing factor: CHPF; chondroitin sulfate synthase: CHSY1, CHSY3.

[Glycosaminoglycan biosynthesis, linkage tetrasaccharide (module M00057, partly present)]
(1) [Protein]-L-serine => (Xyl)1 (Ser)1. UDP-D-xylose + [Protein]-L-serine <=> UDP + G00154 (R05925, EC 2.4.2.26). Catalysed by protein xylosyltransferase: XYLT2 (114055960), XYLT1 (114058272).
(2) (Xyl)1 (Ser)1 => (Gal)1 (Xyl)1 (Ser)1. UDP-D-galactose + G00154 <=> UDP + G00155 (R05926, EC 2.4.1.133). Catalysed by xylosylprotein 4-beta-galactosyltransferase: B4GALT7 (114066303).
(3) (Gal)1 (Xyl)1 (Ser)1 => (Gal)2 (Xyl)1 (Ser)1. UDP-D-galactose + G00155 <=> UDP + G00156 (R05927, EC 2.4.1.134). Catalysed by galactosylxylosylprotein 3-beta-galactosyltransferase: B3GALT6 (114071242).
(4) (Gal)2 (Xyl)1 (Ser)1 => (Gal)2 (GlcA)1 (Xyl)1 (Ser)1. Reaction R05928. No gene is listed for this step.

[Further reactions]
  Chondroitin <=> Dermatan (R04104, EC 5.1.3.19). Catalysed by chondroitin-glucuronate 5-epimerase: DSEL (114057069), DSE (114065057).

[Other genes on the map]
  CHST11 (114060735): chondroitin 4-sulfotransferase 11 [K01017; EC 2.8.2.5]
  CHST3 (114062202): chondroitin 6-sulfotransferase 3 [K01020; EC 2.8.2.17]
  UST (114059188): dermatan/chondrotin sulfate uronyl 2-O-sulfotransferase UST [K03193; EC 2.8.2.-]
  CHST12 (114069377): chondroitin 4-sulfotransferase 12 [K04742; EC 2.8.2.5]
  CHST7 (114059537): chondroitin 6-sulfotransferase 7 [K04743; EC 2.8.2.17]
  CHST13 (114056969): chondroitin 4-sulfotransferase 13 [K07779; EC 2.8.2.5]
  CHST14 (114067990): dermatan 4-sulfotransferase 1 [K08105; EC 2.8.2.35]
  CHST15 (114061005): N-acetylgalactosamine 4-sulfate 6-O-sulfotransferase [K08106; EC 2.8.2.33]

[Modules complete in this genome]
  Glycosaminoglycan biosynthesis, chondroitin sulfate backbone (M00058)
